Lipid metabolism > fatty acid biosynthesis > mitochondrial fatty acid synthase (mtFAS) system > malonyl-CoA synthetase (mtMCS)
Magnolia biondii, MapMan bin assignment (PLAZA 5.0)

Identifier: 5.1.5.3
Parent bin: Lipid metabolism > fatty acid biosynthesis > mitochondrial fatty acid synthase (mtFAS) system

Genes assigned to this bin (1):
- MBI01_g30862_MAGBIO
